AGORA2 Cardiobacterium hominis 612 ETAR 1001 5485 127101: Terpenoid backbone biosynthesis
Organism: Cardiobacterium hominis 612 ETAR 1001 5485 127101
12 reactions and 2 genes.

1. 1-deoxy-D-xylulose 5-phosphate synthase, EC 4.1.3.37
   Glyceraldehyde 3-phosphate + proton + Pyruvate -> Carbon dioxide + 1-deoxy-D-xylulose 5-phosphate  (cytosol)
   MetaNetX MNXR55306

2. 1-deoxy-D-xylulose reductoisomerase, EC 1.1.1.267
   1-deoxy-D-xylulose 5-phosphate + proton + Nicotinamide adenine dinucleotide phosphate - reduced -> 2-C-methyl-D-erythritol 4-phosphate + Nicotinamide adenine dinucleotide phosphate  (cytosol)

3. 2-C-methyl-D-erythritol 4-phosphate cytidylyltransferase, EC 2.7.7.60
   2-C-methyl-D-erythritol 4-phosphate + CTP + proton -> 4-(cytidine 5-diphospho)-2-C-methyl-D-erythritol + Diphosphate  (cytosol)
   MetaNetX MNXR69431

4. 4-(cytidine 5-diphospho)-2-C-methyl-D-erythritol kinase, EC 2.7.1.148
   4-(cytidine 5-diphospho)-2-C-methyl-D-erythritol + ATP -> 2-phospho-4-(cytidine 5-diphospho)-2-C-methyl-D-erythritol + ADP + proton  (cytosol)
   MetaNetX MNXR1102

5. 2-C-methyl-D-erythritol 2,4-cyclodiphosphate synthase, EC 4.6.1.12
   2-phospho-4-(cytidine 5-diphospho)-2-C-methyl-D-erythritol -> 2-C-methyl-D-erythritol 2,4-cyclodiphosphate + CMP  (cytosol)
   MetaNetX MNXR3474

6. 2C-methyl-D-erythritol 2,4 cyclodiphosphate dehydratase, EC 1.17.7.1
   2-C-methyl-D-erythritol 2,4-cyclodiphosphate + Nicotinamide adenine dinucleotide - reduced -> 1-hydroxy-2-methyl-2-(E)-butenyl 4-diphosphate + Water + Nicotinamide adenine dinucleotide  (cytosol)
   MetaNetX MNXR55700

7. 1-hydroxy-2-methyl-2-(E)-butenyl 4-diphosphate reductase (dmpp), EC 1.17.1.2
   1-hydroxy-2-methyl-2-(E)-butenyl 4-diphosphate + proton + Nicotinamide adenine dinucleotide - reduced -> Dimethylallyl diphosphate + Water + Nicotinamide adenine dinucleotide  (cytosol)
   MetaNetX MNXR68731

8. geranylgeranyltranstransferase, EC 2.5.1.81
   2-trans,6-trans,10-trans-geranylgeranyl diphosphate(3-) + Isopentenyl diphosphate -> all-trans-Pentaprenyl diphosphate + Diphosphate  (cytosol)
   Genes: ADB55_RS01645
   MetaNetX MNXR71442

9. trans-pentaprenyltranstransferase, EC 2.5.1.90
   Isopentenyl diphosphate + all-trans-Pentaprenyl diphosphate -> all-trans-Hexaprenyl diphosphate + Diphosphate  (cytosol)
   Genes: ADB55_RS01645
   MetaNetX MNXR74519

10. trans-hexaprenyltranstransferase, EC 2.5.1.30
   all-trans-Hexaprenyl diphosphate + Isopentenyl diphosphate -> all-trans-Heptaprenyl diphosphate + Diphosphate  (cytosol)
   Genes: ADB55_RS01645
   MetaNetX MNXR69238

11. all-trans-Heptaprenyltransferase, EC 2.5.1.90
   all-trans-Heptaprenyl diphosphate + Isopentenyl diphosphate -> all-trans-Octaprenyl diphosphate + Diphosphate  (cytosol)
   Genes: ADB55_RS01645
   MetaNetX MNXR74518

12. solanesyl-diphosphate:4-hydroxybenzoate nonaprenyltransferase
   4-hydroxybenzoate + all-trans-Nonaprenyl diphosphate; solanesyl diphosphate <-> Nonaprenyl-4-hydroxybenzoate + Diphosphate  (cytosol)
   Genes: ADB55_RS00795